Pathway: Ribosome - Gordonibacter pamelaeae
KEGG pathway gpa03010
Organism: Gordonibacter pamelaeae (Prokaryotes > Bacteria > Actinomycetota > Gordonibacter)
The steps and any description are KEGG's general ones. This genome's genes are matched to them by orthology.
Class: Genetic Information Processing > Translation

[Genes]
16S (GPA_R_36180): 16S ribosomal RNA [K01977]
23S (GPA_R_36170): 23S ribosomal RNA [K01980]
5S (GPA_R_36190): 5S ribosomal RNA [K01985]
GPA_21990: SSU ribosomal protein S3P [K02982]
GPA_21880: SSU ribosomal protein S5P [K02988]
GPA_12540: SSU ribosomal protein S6P [K02990]
GPA_21910: SSU ribosomal protein S8P [K02994]
GPA_21920: SSU ribosomal protein S14P [K02954]
GPA_03450: SSU ribosomal protein S15P [K02956]
GPA_05910: SSU ribosomal protein S16P [K02959]
GPA_21960: SSU ribosomal protein S17P [K02961]
GPA_12520: SSU ribosomal protein S18P [K02963]
GPA_21420: LSU ribosomal protein L1P [K02863]
GPA_22020: LSU ribosomal protein L2P [K02886]
GPA_34010: LSU ribosomal protein L3P [K02906]
GPA_21930: LSU ribosomal protein L5P [K02931]
GPA_21900: LSU ribosomal protein L6P [K02933]
GPA_12510: LSU ribosomal protein L9P [K02939]
GPA_21430: LSU ribosomal protein L11P [K02867]
GPA_30210: LSU ribosomal protein L12P [K02935]
GPA_21950: LSU ribosomal protein L14P [K02874]
GPA_21860: LSU ribosomal protein L15P [K02876]
GPA_21980: LSU ribosomal protein L16P [K02878]
GPA_16140: LSU ribosomal protein L17P [K02879]
GPA_21890: LSU ribosomal protein L18P [K02881]
GPA_05640: LSU ribosomal protein L19P [K02884]
GPA_29160: LSU ribosomal protein L20P [K02887]
GPA_00550: LSU ribosomal protein L21P [K02888]
GPA_22000: LSU ribosomal protein L22P [K02890]
GPA_34040: LSU ribosomal protein L23P [K02892]
GPA_21940: LSU ribosomal protein L24P [K02895]
GPA_00560: LSU ribosomal protein L27P [K02899]
GPA_21970: LSU ribosomal protein L29P [K02904]
GPA_21870: LSU ribosomal protein L30P [K02907]
GPA_31600: LSU ribosomal protein L31P [K02909]
GPA_06140: LSU ribosomal protein L32P [K02911]
GPA_12780: LSU ribosomal protein L34P [K02914]
GPA_29170: LSU ribosomal protein L35P [K02916]
GPA_16090: LSU ribosomal protein L36P [K02919]
